Organism: Aliiglaciecola LCG003, genome GCF_030316135.1 (Gammaproteobacteria); 11 of 11 orthologous groups of one pathway present.

- PrsA, Phosphoribosylpyrophosphate synthetase (COG0462; EC 2.7.6.1): QR722_RS12995 (WP_286283298.1, 315 aa)
  D-ribose 5-phosphate + ATP = 5-phospho-alpha-D-ribose 1-diphosphate + AMP + H(+)
- HisG, ATP phosphoribosyltransferase (COG0040; EC 2.4.2.17): QR722_RS11550 (WP_286283006.1, 299 aa)
  1-(5-phospho-beta-D-ribosyl)-ATP + diphosphate = 5-phospho-alpha-D-ribose 1-diphosphate + ATP
- HisI2, Phosphoribosyl-ATP pyrophosphohydrolase (COG0140; EC 3.6.1.31): QR722_RS11585 (WP_286283013.1, 206 aa)
  1-(5-phospho-beta-D-ribosyl)-ATP + H2O = 1-(5-phospho-beta-D-ribosyl)-5'-AMP + diphosphate + H(+)
- HisI1, Phosphoribosyl-AMP cyclohydrolase (COG0139; EC 3.5.4.19): QR722_RS11585 (WP_286283013.1, 206 aa)
  1-(5-phospho-beta-D-ribosyl)-5'-AMP + H2O = 1-(5-phospho-beta-D-ribosyl)-5-[(5-phospho-beta-D-ribosylamino)methylideneamino]imidazole-4-carboxamide
- HisA, Phosphoribosylformimino-5-aminoimidazole carboxamide ribonucleotide (ProFAR) isomerase (COG0106; EC 5.3.1.16): QR722_RS11575 (WP_286283011.1, 245 aa)
  1-(5-phospho-beta-D-ribosyl)-5-[(5-phospho-beta-D-ribosylamino)methylideneamino]imidazole-4-carboxamide = 5-[(5-phospho-1-deoxy-D-ribulos-1-ylimino)methylamino]-1-(5-phospho-beta-D-ribosyl)imidazole-4-carboxamide
- HisF, Imidazole glycerol-phosphate, synthase subunit (COG0107; EC 4.3.2.10): QR722_RS11580 (WP_286283012.1, 266 aa)
  5-[(5-phospho-1-deoxy-D-ribulos-1-ylimino)methylamino]-1-(5-phospho-beta-D-ribosyl)imidazole-4-carboxamide + L-glutamine = D-erythro-1-(imidazol-4-yl)glycerol 3-phosphate + 5-amino-1-(5-phospho-beta-D-ribosyl)imidazole-4-carboxamide + L-glutamate + H(+)
- HisH, Imidazole glycerol-phosphate synthase, glutamine amidotransferase subunit (COG0118; EC 4.3.2.10): QR722_RS11570 (WP_286283010.1, 204 aa)
  5-[(5-phospho-1-deoxy-D-ribulos-1-ylimino)methylamino]-1-(5-phospho-beta-D-ribosyl)imidazole-4-carboxamide + L-glutamine = D-erythro-1-(imidazol-4-yl)glycerol 3-phosphate + 5-amino-1-(5-phospho-beta-D-ribosyl)imidazole-4-carboxamide + L-glutamate + H(+)
- HisB2, Imidazole glycerol-phosphate dehydratase (COG0131; EC 4.2.1.19): QR722_RS11565 (WP_286283009.1, 356 aa)
  D-erythro-1-(imidazol-4-yl)glycerol 3-phosphate = 3-(imidazol-4-yl)-2-oxopropyl phosphate + H2O
- HisB1/GmhB, Histidinol phosphatase, HAD superfamily (COG0241; EC 3.1.3.15): QR722_RS08135 (WP_286286978.1, 177 aa), QR722_RS11565 (WP_286283009.1, 356 aa)
  L-histidinol phosphate + H2O = L-histidinol + phosphate
- HIS2, Histidinol phosphatase, PHP family (COG1387; EC 3.1.3.15): QR722_RS17835 (WP_286284325.1, 571 aa), QR722_RS18170 (WP_286284399.1, 254 aa)
  L-histidinol phosphate + H2O = L-histidinol + phosphate
- HisD, Histidinol dehydrogenase (COG0141; EC 1.1.1.23): QR722_RS11555 (WP_286283007.1, 436 aa)
  L-histidinol + 2 NAD(+) + H2O = L-histidine + 2 NADH + 3 H(+)

Pathway or system: Histidine biosynthesis.
